# Exopolysaccharide biosynthesis - Ezakiella coagulans
KEGG pathway ecou00543
Organism: Ezakiella coagulans (Prokaryotes > Bacteria > other Bacillota > Ezakiella)
Derived from the reference map by orthology, which does not show that the pathway is active here.
Class: Metabolism > Glycan biosynthesis and metabolism

[Genes]
M1R54_02345: undecaprenyl/decaprenyl-phosphate alpha-N-acetylglucosaminyl 1-phosphate transferase [K02851; EC 2.7.8.33, 2.7.8.35]
M1R54_02620: MBOAT family protein [K19294]
